A KEGG organism pathway
Organism: Chloracidobacterium thermophilum (Prokaryotes > Bacteria > Acidobacteriota > Chloracidobacterium)
Genes are placed on KEGG's reference pathway by orthology. The organism may not use every step.

[Reaction sequence 1]
1. beta-D-Glucose 6-phosphate => D-Glucono-1,5-lactone 6-phosphate. beta-D-Glucose 6-phosphate + NADP+ <=> D-Glucono-1,5-lactone 6-phosphate + NADPH + H+ (R02736, EC 1.1.1.363, 1.1.1.49). Catalysed by glucose-6-phosphate 1-dehydrogenase: Cabther_A1297. Alternatively: beta-D-Glucose 6-phosphate + NAD+ <=> D-Glucono-1,5-lactone 6-phosphate + NADH + H+ (R10907, EC 1.1.1.363). Catalysed by glucose-6-phosphate 1-dehydrogenase: Cabther_A1297.
2. D-Glucono-1,5-lactone 6-phosphate => 6-Phospho-D-gluconate. D-Glucono-1,5-lactone 6-phosphate + H2O <=> 6-Phospho-D-gluconate (R02035, EC 3.1.1.31). Catalysed by 6-phosphogluconolactonase: Cabther_A1299.
3. 6-Phospho-D-gluconate => D-Ribulose 5-phosphate. 6-Phospho-D-gluconate + NADP+ <=> D-Ribulose 5-phosphate + CO2 + NADPH + H+ (R01528, EC 1.1.1.44). Catalysed by 6-phosphogluconate dehydrogenase: Cabther_A1296. Alternatively: 6-Phospho-D-gluconate + NAD+ <=> D-Ribulose 5-phosphate + CO2 + NADH + H+ (R10221, EC 1.1.1.343). Catalysed by 6-phosphogluconate dehydrogenase: Cabther_A1296.
4. D-Ribulose 5-phosphate <=> D-Xylulose 5-phosphate (R01529, EC 5.1.3.1). Catalysed by ribulose-phosphate 3-epimerase: Cabther_A1419.
5. From the product of step 3: D-Ribulose 5-phosphate <=> D-Ribose 5-phosphate. D-Ribose 5-phosphate <=> D-Ribulose 5-phosphate (R01056, EC 5.3.1.6). Catalysed by ribose 5-phosphate isomerase B: Cabther_A1193.
6. D-Ribose 5-phosphate + D-Xylulose 5-phosphate <=> Sedoheptulose 7-phosphate + D-Glyceraldehyde 3-phosphate. Sedoheptulose 7-phosphate + D-Glyceraldehyde 3-phosphate <=> D-Ribose 5-phosphate + D-Xylulose 5-phosphate (R01641, EC 2.2.1.1). Catalysed by transketolase: Cabther_A1294.
7. Sedoheptulose 7-phosphate + D-Glyceraldehyde 3-phosphate <=> D-Erythrose 4-phosphate + D-Fructose 6-phosphate (R08575, EC 2.2.1.2). Catalysed by transaldolase / glucose-6-phosphate isomerase: Cabther_A1295.
8. D-Erythrose 4-phosphate + D-Xylulose 5-phosphate <=> D-Fructose 6-phosphate + D-Glyceraldehyde 3-phosphate. D-Fructose 6-phosphate + D-Glyceraldehyde 3-phosphate <=> D-Erythrose 4-phosphate + D-Xylulose 5-phosphate (R01067, EC 2.2.1.1). Catalysed by transketolase: Cabther_A1294.
9. D-Fructose 6-phosphate <=> alpha-D-Glucose 6-phosphate. alpha-D-Glucose 6-phosphate <=> D-Fructose 6-phosphate (R13199, EC 5.3.1.9). Catalysed by transaldolase / glucose-6-phosphate isomerase: Cabther_A1295.
10. alpha-D-Glucose 6-phosphate <=> beta-D-Glucose 6-phosphate (R02739, EC 5.3.1.9). Catalysed by transaldolase / glucose-6-phosphate isomerase: Cabther_A1295.

[Further reactions]
- D-Fructose 6-phosphate => D-Fructose 1,6-bisphosphate. ATP + D-Fructose 6-phosphate <=> ADP + D-Fructose 1,6-bisphosphate (R00756, EC 2.7.1.11). Catalysed by 6-phosphofructokinase 1: Cabther_B0127; ATP-dependent phosphofructokinase / diphosphate-dependent phosphofructokinase: Cabther_A1892.
- D-Fructose 1,6-bisphosphate <=> D-Glyceraldehyde 3-phosphate. D-Fructose 1,6-bisphosphate <=> Glycerone phosphate + D-Glyceraldehyde 3-phosphate (R01068, EC 4.1.2.13). Catalysed by fructose-bisphosphate aldolase, class I: Cabther_A1736.
- 2-Dehydro-3-deoxy-6-phospho-D-gluconate <=> D-Glyceraldehyde 3-phosphate + Pyruvate (R05605, EC 4.1.2.14). Catalysed by 2-dehydro-3-deoxyphosphogluconate aldolase / (4S)-4-hydroxy-2-oxoglutarate aldolase: Cabther_A0609.
- D-Ribose 5-phosphate <=> 5-Phospho-alpha-D-ribose 1-diphosphate. ATP + D-Ribose 5-phosphate <=> AMP + 5-Phospho-alpha-D-ribose 1-diphosphate (R01049, EC 2.7.6.1). Catalysed by ribose-phosphate pyrophosphokinase: Cabther_A1644.
- D-Fructose 6-phosphate <=> D-Fructose 1,6-bisphosphate. Diphosphate + D-Fructose 6-phosphate <=> Orthophosphate + D-Fructose 1,6-bisphosphate (R00764, EC 2.7.1.90). Catalysed by ATP-dependent phosphofructokinase / diphosphate-dependent phosphofructokinase: Cabther_A1892.
- D-Fructose 1,6-bisphosphate => D-Fructose 6-phosphate. D-Fructose 1,6-bisphosphate + H2O <=> D-Fructose 6-phosphate + Orthophosphate (R00762, EC 3.1.3.11). Catalysed by fructose-1,6-bisphosphatase II / sedoheptulose-1,7-bisphosphatase: Cabther_A1241.
- alpha-D-Glucose 6-phosphate <=> beta-D-Fructose 6-phosphate (R02740, EC 5.3.1.9). Catalysed by transaldolase / glucose-6-phosphate isomerase: Cabther_A1295.
- D-Gluconic acid => 6-Phospho-D-gluconate. ATP + D-Gluconic acid <=> ADP + 6-Phospho-D-gluconate (R01737, EC 2.7.1.12). Catalysed by gluconokinase: Cabther_A1231.
- beta-D-Glucose <=> D-Glucono-1,5-lactone. beta-D-Glucose + NAD+ <=> D-Glucono-1,5-lactone + NADH + H+ (R01520, EC 1.1.1.47). Catalysed by glucose 1-dehydrogenase: Cabther_B0727.
- beta-D-Glucose <=> D-Glucono-1,5-lactone. beta-D-Glucose + NADP+ <=> D-Glucono-1,5-lactone + NADPH + H+ (R01521, EC 1.1.1.47). Catalysed by glucose 1-dehydrogenase: Cabther_B0727.
- 2-Deoxy-D-ribose 5-phosphate <=> D-Glyceraldehyde 3-phosphate. 2-Deoxy-D-ribose 5-phosphate <=> D-Glyceraldehyde 3-phosphate + Acetaldehyde (R01066, EC 4.1.2.4). Catalysed by deoxyribose-phosphate aldolase: Cabther_A1480.

The pathway described above: Pentose phosphate pathway - Chloracidobacterium thermophilum
KEGG pathway ctm00030
Class: Metabolism > Carbohydrate metabolism

[Modules complete in this genome]
- Pentose phosphate pathway (Pentose phosphate cycle) (M00004)
- PRPP biosynthesis, ribose-5P => PRPP (M00005)
- Pentose phosphate pathway, oxidative phase, glucose-6P => ribulose-5P (M00006)
- Pentose phosphate pathway, non-oxidative phase, fructose-6P => ribose-5P (M00007)
